One subsystem of EMBL GEMs Mycobacterium simiae MO323, a genome-scale metabolic model of Mycobacterium simiae MO323: 90 reactions and 32 genes.
The model file names no subsystems; reactions are grouped by the subsystem or pathway that their identifiers have in BiGG, VMH, KEGG or MetaCyc, so a group may be only a fragment of its pathway.

- 1,2-Diacyl-sn-glycerol (dioctadecanoyl, n-C18:0) [periplasm] => 1,2-Diacyl-sn-glycerol (dioctadecanoyl, n-C18:0) [cytosol]. 1,2 diacylglycerol transport via flipping (periplasm to cytoplasm, n-C18:0), no gene assigned.
- 2-dodecanoyl-sn-glycerol 3-phosphate [periplasm] => 2-dodecanoyl-sn-glycerol 3-phosphate [cytosol]. 2-Acyl-sn-glycero-3-phosphatidate (n-C12:0) transporter via facilitated diffusion (periplasm), no gene assigned.
- 2-tetradecanoyl-sn-glycerol 3-phosphate [periplasm] => 2-tetradecanoyl-sn-glycerol 3-phosphate [cytosol]. 2-Acyl-sn-glycero-3-phosphatidate (n-C14:0) transporter via facilitated diffusion (periplasm), no gene assigned.
- 2-tetradec-7-enoyl-sn-glycerol 3-phosphate [periplasm] => 2-tetradec-7-enoyl-sn-glycerol 3-phosphate [cytosol]. 2-Acyl-sn-glycero-3-phosphatidate (n-C14:1) transporter via facilitated diffusion (periplasm), no gene assigned.
- 2-hexadecanoyl-sn-glycerol 3-phosphate [periplasm] => 2-hexadecanoyl-sn-glycerol 3-phosphate [cytosol]. 2-Acyl-sn-glycero-3-phosphatidate (n-C16:0) transporter via facilitated diffusion (periplasm), no gene assigned.
- 2-hexadec-9-enoyl-sn-glycerol 3-phosphate [periplasm] => 2-hexadec-9-enoyl-sn-glycerol 3-phosphate [cytosol]. 2-Acyl-sn-glycero-3-phosphatidate (n-C16:1) transporter via facilitated diffusion (periplasm), no gene assigned.
- 2-octadec-11-enoyl-sn-glycerol 3-phosphate [periplasm] => 2-octadec-11-enoyl-sn-glycerol 3-phosphate [cytosol]. 2-Acyl-sn-glycero-3-phosphatidate (n-C18:1) transporter via facilitated diffusion (periplasm), no gene assigned.
- 2-Acyl-sn-glycero-3-phosphoethanolamine (n-C12:0) [periplasm] => 2-Acyl-sn-glycero-3-phosphoethanolamine (n-C12:0) [cytosol]. 2-Acyl-sn-glycero-3-phosphoethanolamine (n-C12:0) transporter via facilitated diffusion (periplasm), no gene assigned.
- 2-Acyl-sn-glycero-3-phosphoethanolamine (n-C14:0) [periplasm] => 2-Acyl-sn-glycero-3-phosphoethanolamine (n-C14:0) [cytosol]. 2-Acyl-sn-glycero-3-phosphoethanolamine (n-C14:0) transporter via facilitated diffusion (periplasm), no gene assigned.
- 2-Acyl-sn-glycero-3-phosphoethanolamine (n-C14:1) [periplasm] => 2-Acyl-sn-glycero-3-phosphoethanolamine (n-C14:1) [cytosol]. 2-Acyl-sn-glycero-3-phosphoethanolamine (n-C14:1) transporter via facilitated diffusion (periplasm), no gene assigned.
- 2-Acyl-sn-glycero-3-phosphoethanolamine (n-C16:0) [periplasm] => 2-Acyl-sn-glycero-3-phosphoethanolamine (n-C16:0) [cytosol]. 2-Acyl-sn-glycero-3-phosphoethanolamine (n-C16:0) transporter via facilitated diffusion (periplasm), no gene assigned.
- 2-Acyl-sn-glycero-3-phosphoethanolamine (n-C16:1) [periplasm] => 2-Acyl-sn-glycero-3-phosphoethanolamine (n-C16:1) [cytosol]. 2-Acyl-sn-glycero-3-phosphoethanolamine (n-C16:1) transporter via facilitated diffusion (periplasm), no gene assigned.
- 2-Acyl-sn-glycero-3-phosphoethanolamine (n-C18:0) [periplasm] => 2-Acyl-sn-glycero-3-phosphoethanolamine (n-C18:0) [cytosol]. 2-Acyl-sn-glycero-3-phosphoethanolamine (n-C18:0) transporter via facilitated diffusion (periplasm), no gene assigned.
- 2-Acyl-sn-glycero-3-phosphoethanolamine (n-C18:1) [periplasm] => 2-Acyl-sn-glycero-3-phosphoethanolamine (n-C18:1) [cytosol]. 2-Acyl-sn-glycero-3-phosphoethanolamine (n-C18:1) transporter via facilitated diffusion (periplasm), no gene assigned.
- 2-Acyl-sn-glycero-3-phosphoglycerol (n-C12:0) [periplasm] => 2-Acyl-sn-glycero-3-phosphoglycerol (n-C12:0) [cytosol]. 2-Acyl-sn-glycero-3-phosphoglycerol (n-C12:0) transporter via facilitated diffusion (periplasm), no gene assigned.
- 2-Acyl-sn-glycero-3-phosphoglycerol (n-C14:0) [periplasm] => 2-Acyl-sn-glycero-3-phosphoglycerol (n-C14:0) [cytosol]. 2-Acyl-sn-glycero-3-phosphoglycerol (n-C14:0) transporter via facilitated diffusion (periplasm), no gene assigned.
- 2-Acyl-sn-glycero-3-phosphoglycerol (n-C14:1) [periplasm] => 2-Acyl-sn-glycero-3-phosphoglycerol (n-C14:1) [cytosol]. 2-Acyl-sn-glycero-3-phosphoglycerol (n-C14:1) transporter via facilitated diffusion (periplasm), no gene assigned.
- 2-Acyl-sn-glycero-3-phosphoglycerol (n-C16:0) [periplasm] => 2-Acyl-sn-glycero-3-phosphoglycerol (n-C16:0) [cytosol]. 2-Acyl-sn-glycero-3-phosphoglycerol (n-C16:0) transporter via facilitated diffusion (periplasm), no gene assigned.
- 2-Acyl-sn-glycero-3-phosphoglycerol (n-C16:1) [periplasm] => 2-Acyl-sn-glycero-3-phosphoglycerol (n-C16:1) [cytosol]. 2-Acyl-sn-glycero-3-phosphoglycerol (n-C16:1) transporter via facilitated diffusion (periplasm), no gene assigned.
- 2-Acyl-sn-glycero-3-phosphoglycerol (n-C18:0) [periplasm] => 2-Acyl-sn-glycero-3-phosphoglycerol (n-C18:0) [cytosol]. 2-Acyl-sn-glycero-3-phosphoglycerol (n-C18:0) transporter via facilitated diffusion (periplasm), no gene assigned.
- 2-Acyl-sn-glycero-3-phosphoglycerol (n-C18:1) [periplasm] => 2-Acyl-sn-glycero-3-phosphoglycerol (n-C18:1) [cytosol]. 2-Acyl-sn-glycero-3-phosphoglycerol (n-C18:1) transporter via facilitated diffusion (periplasm), no gene assigned.
- H+ [periplasm] + 3,4-Dihydroxybenzoate [periplasm] <=> H+ [cytosol] + 3,4-Dihydroxybenzoate [cytosol]. 3,4DHBZ1t LPAREN pp RPAREN, encoded by WP_061555545.1.
- H+ [periplasm] + 4-Hydroxyphenylacetate [periplasm] => H+ [cytosol] + 4-Hydroxyphenylacetate [cytosol]. 4 hydroxyphenylacetate transport in via proton symport periplasm, encoded by WP_082811386.1 or WP_082811421.1.
- H+ [periplasm] + 4-Hydroxy-L-threonine [periplasm] <=> 4-Hydroxy-L-threonine [cytosol] + H+ [cytosol]. 4-hydroxy-L-threonine transport, no gene assigned.
- Acetate [periplasm] + H+ [periplasm] <=> Acetate [cytosol] + H+ [cytosol]. Acetate reversible transport via proton symport (periplasm), encoded by WP_061557973.1.
- Acetate [periplasm] + Sodium [periplasm] <=> Acetate [cytosol] + Sodium [cytosol]. Na+/Acetate symport (periplasm), encoded by WP_061557973.1.
- ATP [cytosol] + H2O [cytosol] + D-Alanyl-D-alanine [periplasm] => ADP [cytosol] + D-Alanyl-D-alanine [cytosol] + H+ [cytosol] + Phosphate [cytosol]. D-alanyl-D-alanine (DalaDala) transport via ABC system (periplasm), no gene assigned.
- ATP [cytosol] + H2O [cytosol] + Butanesulfonate [periplasm] => ADP [cytosol] + Butanesulfonate [cytosol] + H+ [cytosol] + Phosphate [cytosol]. Butanesulfonate transport via ABC system (periplasm), encoded by (WP_061556401.1 and WP_061556402.1 and WP_061557768.1) or (WP_061556401.1 and WP_061557039.1 and WP_061559218.1) or (WP_061556401.1 and WP_061559218.1 and WP_082811668.1) or (WP_061557039.1 and WP_061559218.1 and WP_061560215.1) or (WP_061559218.1 and WP_061559219.1 and WP_061560215.1) or (WP_061559218.1 and WP_061560215.1 and WP_082811668.1) or (WP_061559969.1 and WP_061559970.1 and WP_061559971.1).
- Butyrate (n-C4:0) [periplasm] + H+ [periplasm] <=> Butyrate (n-C4:0) [cytosol] + H+ [cytosol]. Butyrate transport via proton symport, reversible (periplasm), encoded by WP_061557973.1 or WP_082811642.1.
- Butyrate (n-C4:0) [periplasm] + Sodium [periplasm] => Butyrate (n-C4:0) [cytosol] + Sodium [cytosol]. Butyrate transport via sodium symport (periplasm), encoded by WP_061557973.1.
- ATP [cytosol] + H2O [cytosol] + Calcium [periplasm] => ADP [cytosol] + Calcium [cytosol] + H+ [cytosol] + Phosphate [cytosol]. Calcium transport via ABC system (periplasm) (EC 3.6.3.8), encoded by WP_061557009.1.
- D-Carnitine [periplasm] + H+ [periplasm] <=> D-Carnitine [cytosol] + H+ [cytosol]. D-carnitine outward transport (H+ antiport), encoded by WP_061559716.1.
- L-Carnitine [periplasm] + H+ [periplasm] <=> L-Carnitine [cytosol] + H+ [cytosol]. L-carnitine outward transport (H+ antiport), encoded by WP_061559716.1.
- ATP [cytosol] + H2O [cytosol] + Crotonobetaine [periplasm] => ADP [cytosol] + Crotonobetaine [cytosol] + H+ [cytosol] + Phosphate [cytosol]. Crotonobetaine transport via ABC system (periplasm), no gene assigned.
- Crotonobetaine [periplasm] + H+ [periplasm] <=> Crotonobetaine [cytosol] + H+ [cytosol]. Cronobetaine outward transport (H+ antiport), encoded by WP_061559716.1.
- L-Cysteine [cytosol] => L-Cysteine [periplasm]. L-cysteine export via facilitated transport, encoded by WP_061559495.1.
- H+ [periplasm] + D-Lactate [periplasm] <=> H+ [cytosol] + D-Lactate [cytosol]. D-lactate transport via proton symport (periplasm), encoded by WP_061555803.1.
- ATP [cytosol] + H2O [cytosol] + Ethanesulfonate [periplasm] => ADP [cytosol] + Ethanesulfonate [cytosol] + H+ [cytosol] + Phosphate [cytosol]. Ethanesulfonate transport via ABC system (periplasm), encoded by (WP_061556401.1 and WP_061556402.1 and WP_061557768.1) or (WP_061556401.1 and WP_061557039.1 and WP_061559218.1) or (WP_061557039.1 and WP_061559218.1 and WP_061560215.1) or (WP_061559969.1 and WP_061559970.1 and WP_061559971.1).
- GTP [cytosol] + H2O [cytosol] + Fe3+ [periplasm] => Fe3+ [cytosol] + GDP [cytosol] + H+ [cytosol] + Phosphate [cytosol]. Iron (III) transport via ABC system (GTP) (periplasm), encoded by WP_061556276.1.
- Enterochelin [cytosol] + H+ [periplasm] => H+ [cytosol] + Enterochelin [periplasm]. Enterochelin transport (secretion), no gene assigned.
- D-Gluconate [periplasm] + H+ [periplasm] <=> D-Gluconate [cytosol] + H+ [cytosol]. D-gluconate transport via proton symport, reversible (periplasm), no gene assigned.
- D-Glucuronate [periplasm] + H+ [periplasm] <=> D-Glucuronate [cytosol] + H+ [cytosol]. D-glucuronate transport via proton symport, reversible (periplasm), encoded by WP_061558854.1 or WP_061560121.1.
- Glycine betaine [periplasm] + H+ [periplasm] => Glycine betaine [cytosol] + H+ [cytosol]. Glycine betaine transport via proton symport (periplasm), encoded by WP_061559716.1.
- Glycolate [periplasm] + H+ [periplasm] <=> Glycolate [cytosol] + H+ [cytosol]. Glycolate transport via proton symport, reversible (periplasm), encoded by WP_061555803.1.
- Glycolate [periplasm] + Sodium [periplasm] => Glycolate [cytosol] + Sodium [cytosol]. Glycolate transport via sodium symport (periplasm), encoded by WP_061557973.1.
- Glycerol [cytosol] <=> Glycerol [periplasm]. Glycerol transport via channel (periplasm), spontaneous (no gene).
- H2O [periplasm] <=> H2O [cytosol]. H2O transport via diffusion (periplasm), spontaneous (no gene).
- 3-hydroxycinnamic acid [periplasm] + H+ [periplasm] <=> 3-hydroxycinnamic acid [cytosol] + H+ [cytosol]. 3-hydroxycinnamic acid transport via proton symport, reversible (periplasm), encoded by WP_061559871.1.
- H+ [periplasm] + Hexanoate (n-C6:0) [periplasm] <=> H+ [cytosol] + Hexanoate (n-C6:0) [cytosol]. Hexanoate transport via proton symport, reversible (periplasm), encoded by WP_082811642.1.
- 3-(3-hydroxy-phenyl)propionate [periplasm] + H+ [periplasm] <=> 3-(3-hydroxy-phenyl)propionate [cytosol] + H+ [cytosol]. 3-(3-hydroxyphenyl)propionate transport via proton symport, reversible (periplasm), encoded by WP_061559871.1.
- ATP [cytosol] + H2O [cytosol] + Isethionic acid [periplasm] => ADP [cytosol] + H+ [cytosol] + Isethionic acid [cytosol] + Phosphate [cytosol]. Isethionate transport via ABC system (periplasm), encoded by (WP_061556401.1 and WP_061556402.1 and WP_061557768.1) or (WP_061556401.1 and WP_061557039.1 and WP_061559218.1) or (WP_061556401.1 and WP_061559218.1 and WP_082811668.1) or (WP_061557039.1 and WP_061559218.1 and WP_061560215.1) or (WP_061559218.1 and WP_061559219.1 and WP_061560215.1) or (WP_061559218.1 and WP_061560215.1 and WP_082811668.1) or (WP_061559969.1 and WP_061559970.1 and WP_061559971.1).
- H+ [periplasm] + L-Lactate [periplasm] <=> H+ [cytosol] + L-Lactate [cytosol]. L-lactate reversible transport via proton symport (periplasm), encoded by WP_061555803.1.
- H+ [periplasm] + Mn2+ [periplasm] => H+ [cytosol] + Mn2+ [cytosol]. Manganese (Mn+2) transport in via proton symport (periplasm), encoded by WP_061556948.1.
- ATP [cytosol] + H2O [cytosol] + Methanesulfonate [periplasm] => ADP [cytosol] + H+ [cytosol] + Methanesulfonate [cytosol] + Phosphate [cytosol]. Methanesulfonate transport via ABC system (periplasm), encoded by (WP_061556401.1 and WP_061556402.1 and WP_061557768.1) or (WP_061556401.1 and WP_061557039.1 and WP_061559218.1) or (WP_061557039.1 and WP_061559218.1 and WP_061560215.1) or (WP_061559969.1 and WP_061559970.1 and WP_061559971.1).
- ATP [cytosol] + H2O [cytosol] + 1,2-didodecanoyl-sn-glycerol 3-phosphate [cytosol] => ADP [cytosol] + H+ [cytosol] + Phosphate [cytosol] + 1,2-didodecanoyl-sn-glycerol 3-phosphate [periplasm]. Phosphatidate transport via ABC system (n-C12:0, periplasm), encoded by WP_061556571.1 or WP_061559418.1 or WP_061559772.1.
- ATP [cytosol] + H2O [cytosol] + 1,2-ditetradecanoyl-sn-glycerol 3-phosphate [cytosol] => ADP [cytosol] + H+ [cytosol] + Phosphate [cytosol] + 1,2-ditetradecanoyl-sn-glycerol 3-phosphate [periplasm]. Phosphatidate transport via ABC system (n-C14:0, periplasm), encoded by WP_061556571.1 or WP_061559418.1 or WP_061559772.1.
- ATP [cytosol] + H2O [cytosol] + 1,2-ditetradec-7-enoyl-sn-glycerol 3-phosphate [cytosol] => ADP [cytosol] + H+ [cytosol] + Phosphate [cytosol] + 1,2-ditetradec-7-enoyl-sn-glycerol 3-phosphate [periplasm]. Phosphatidate transport via ABC system (n-C14:1, periplasm), encoded by WP_061556571.1 or WP_061559418.1 or WP_061559772.1.
- ATP [cytosol] + H2O [cytosol] + 1,2-dihexadecanoyl-sn-glycerol 3-phosphate [cytosol] => ADP [cytosol] + H+ [cytosol] + Phosphate [cytosol] + 1,2-dihexadecanoyl-sn-glycerol 3-phosphate [periplasm]. Phosphatidate transport via ABC system (n-C16:0, periplasm), encoded by WP_061556571.1 or WP_061559418.1 or WP_061559772.1.
- ATP [cytosol] + H2O [cytosol] + 1,2-dihexadec-9-enoyl-sn-glycerol 3-phosphate [cytosol] => ADP [cytosol] + H+ [cytosol] + Phosphate [cytosol] + 1,2-dihexadec-9-enoyl-sn-glycerol 3-phosphate [periplasm]. Phosphatidate transport via ABC system (n-C16:1, periplasm), encoded by WP_061556571.1 or WP_061559418.1 or WP_061559772.1.
- ATP [cytosol] + H2O [cytosol] + 1,2-dioctadecanoyl-sn-glycerol 3-phosphate [cytosol] => ADP [cytosol] + H+ [cytosol] + Phosphate [cytosol] + 1,2-dioctadecanoyl-sn-glycerol 3-phosphate [periplasm]. Phosphatidate transport via ABC system (n-C18:0, periplasm), encoded by WP_061556571.1 or WP_061559418.1 or WP_061559772.1.
- ATP [cytosol] + H2O [cytosol] + 1,2-dioctadec-11-enoyl-sn-glycerol 3-phosphate [cytosol] => ADP [cytosol] + H+ [cytosol] + Phosphate [cytosol] + 1,2-dioctadec-11-enoyl-sn-glycerol 3-phosphate [periplasm]. Phosphatidate transport via ABC system (n-C18:1, periplasm), encoded by WP_061556571.1 or WP_061559418.1 or WP_061559772.1.
- Sodium [periplasm] + Phenylacetic acid [periplasm] <=> Sodium [cytosol] + Phenylacetic acid [cytosol]. Phenylacetic acid transport via sodium symport MSF, encoded by WP_061557973.1.
- ATP [cytosol] + H2O [cytosol] + Phosphatidylethanolamine (didodecanoyl, n-C12:0) [cytosol] => ADP [cytosol] + H+ [cytosol] + Phosphate [cytosol] + Phosphatidylethanolamine (didodecanoyl, n-C12:0) [periplasm]. Phosphatidylethanolamine transport via ABC system (n-C12:0, periplasm), encoded by WP_061556571.1 or WP_061559418.1 or WP_061559772.1.
- ATP [cytosol] + H2O [cytosol] + Phosphatidylethanolamine (ditetradecanoyl, n-C14:0) [cytosol] => ADP [cytosol] + H+ [cytosol] + Phosphate [cytosol] + Phosphatidylethanolamine (ditetradecanoyl, n-C14:0) [periplasm]. Phosphatidylethanolamine transport via ABC system (n-C14:0, periplasm), encoded by WP_061556571.1 or WP_061559418.1 or WP_061559772.1.
- ATP [cytosol] + H2O [cytosol] + Phosphatidylethanolamine (ditetradec-7-enoyl, n-C14:1) [cytosol] => ADP [cytosol] + H+ [cytosol] + Phosphate [cytosol] + Phosphatidylethanolamine (ditetradec-7-enoyl, n-C14:1) [periplasm]. Phosphatidylethanolamine transport via ABC system (n-C14:1, periplasm), encoded by WP_061556571.1 or WP_061559418.1 or WP_061559772.1.
- ATP [cytosol] + H2O [cytosol] + Phosphatidylethanolamine (dihexadecanoyl, n-C16:0) [cytosol] => ADP [cytosol] + H+ [cytosol] + Phosphate [cytosol] + Phosphatidylethanolamine (dihexadecanoyl, n-C16:0) [periplasm]. Phosphatidylethanolamine transport via ABC system (n-C16:0, periplasm), encoded by WP_061556571.1 or WP_061559418.1 or WP_061559772.1.
- ATP [cytosol] + H2O [cytosol] + Phosphatidylethanolamine (dihexadec-9enoyl, n-C16:1) [cytosol] => ADP [cytosol] + H+ [cytosol] + Phosphate [cytosol] + Phosphatidylethanolamine (dihexadec-9enoyl, n-C16:1) [periplasm]. Phosphatidylethanolamine transport via ABC system (n-C16:1, periplasm), encoded by WP_061556571.1 or WP_061559418.1 or WP_061559772.1.
- ATP [cytosol] + H2O [cytosol] + Phosphatidylethanolamine (dioctadecanoyl, n-C18:0) [cytosol] => ADP [cytosol] + H+ [cytosol] + Phosphate [cytosol] + Phosphatidylethanolamine (dioctadecanoyl, n-C18:0) [periplasm]. Phosphatidylethanolamine transport via ABC system (n-C18:0, periplasm), encoded by WP_061556571.1 or WP_061559418.1 or WP_061559772.1.
- ATP [cytosol] + H2O [cytosol] + Phosphatidylethanolamine (dioctadec-11-enoyl, n-C18:1) [cytosol] => ADP [cytosol] + H+ [cytosol] + Phosphate [cytosol] + Phosphatidylethanolamine (dioctadec-11-enoyl, n-C18:1) [periplasm]. Phosphatidylethanolamine transport via ABC system (n-C18:1, periplasm), encoded by WP_061556571.1 or WP_061559418.1 or WP_061559772.1.
- ATP [cytosol] + H2O [cytosol] + Phosphatidylglycerol (didodecanoyl, n-C12:0) [cytosol] => ADP [cytosol] + H+ [cytosol] + Phosphate [cytosol] + Phosphatidylglycerol (didodecanoyl, n-C12:0) [periplasm]. Phosphatidylglycerol transport via ABC system (n-C12:0, periplasm), encoded by WP_061556571.1 or WP_061559418.1 or WP_061559772.1.
- ATP [cytosol] + H2O [cytosol] + Phosphatidylglycerol (ditetradecanoyl, n-C14:0) [cytosol] => ADP [cytosol] + H+ [cytosol] + Phosphate [cytosol] + Phosphatidylglycerol (ditetradecanoyl, n-C14:0) [periplasm]. Phosphatidylglycerol transport via ABC system (n-C14:0, periplasm), encoded by WP_061556571.1 or WP_061559418.1 or WP_061559772.1.
- ATP [cytosol] + H2O [cytosol] + Phosphatidylglycerol (ditetradec-7-enoyl, n-C14:1) [cytosol] => ADP [cytosol] + H+ [cytosol] + Phosphate [cytosol] + Phosphatidylglycerol (ditetradec-7-enoyl, n-C14:1) [periplasm]. Phosphatidylglycerol transport via ABC system (n-C14:1, periplasm), encoded by WP_061556571.1 or WP_061559418.1 or WP_061559772.1.
- ATP [cytosol] + H2O [cytosol] + Phosphatidylglycerol (dihexadecanoyl, n-C16:0) [cytosol] => ADP [cytosol] + H+ [cytosol] + Phosphate [cytosol] + Phosphatidylglycerol (dihexadecanoyl, n-C16:0) [periplasm]. Phosphatidylglycerol transport via ABC system (n-C16:0, periplasm), encoded by WP_061556571.1 or WP_061559418.1 or WP_061559772.1.
- ATP [cytosol] + H2O [cytosol] + Phosphatidylglycerol (dihexadec-9-enoyl, n-C16:1) [cytosol] => ADP [cytosol] + H+ [cytosol] + Phosphate [cytosol] + Phosphatidylglycerol (dihexadec-9-enoyl, n-C16:1) [periplasm]. Phosphatidylglycerol transport via ABC system (n-C16:1, periplasm), encoded by WP_061556571.1 or WP_061559418.1 or WP_061559772.1.
- ATP [cytosol] + H2O [cytosol] + Phosphatidylglycerol (dioctadecanoyl, n-C18:0) [cytosol] => ADP [cytosol] + H+ [cytosol] + Phosphate [cytosol] + Phosphatidylglycerol (dioctadecanoyl, n-C18:0) [periplasm]. Phosphatidylglycerol transport via ABC system (n-C18:0, periplasm), encoded by WP_061556571.1 or WP_061559418.1 or WP_061559772.1.
- ATP [cytosol] + H2O [cytosol] + Phosphatidylglycerol (dioctadec-11-enoyl, n-C18:1) [cytosol] => ADP [cytosol] + H+ [cytosol] + Phosphate [cytosol] + Phosphatidylglycerol (dioctadec-11-enoyl, n-C18:1) [periplasm]. Phosphatidylglycerol transport via ABC system (n-C18:1, periplasm), encoded by WP_061556571.1 or WP_061559418.1 or WP_061559772.1.
- ATP [cytosol] + H2O [cytosol] + Protoheme [cytosol] => ADP [cytosol] + H+ [cytosol] + Phosphate [cytosol] + Protoheme [periplasm]. Protoheme transport via ABC system (periplasm) (EC 3.6.3.41), no gene assigned.
- H+ [periplasm] + Propionate (n-C3:0) [periplasm] => H+ [cytosol] + Propionate (n-C3:0) [cytosol]. H+/Propionate symporter (periplasm), encoded by WP_061557973.1.
- Sodium [periplasm] + Propionate (n-C3:0) [periplasm] => Sodium [cytosol] + Propionate (n-C3:0) [cytosol]. Na+/Propionate symporter (periplasm), encoded by WP_061557973.1.
- H+ [periplasm] + L-Proline [periplasm] <=> H+ [cytosol] + L-Proline [cytosol]. L-proline reversible transport via proton symport (periplasm), encoded by WP_061559716.1.
- Pyridoxamine [periplasm] => Pyridoxamine [cytosol]. Pyridoxamine import, no gene assigned.
- H+ [periplasm] + Pyruvate [periplasm] <=> H+ [cytosol] + Pyruvate [cytosol]. Pyruvate reversible transport via proton symport (periplasm), encoded by WP_061557973.1.
- Sodium [periplasm] + Pyruvate [periplasm] => Sodium [cytosol] + Pyruvate [cytosol]. Pyruvate transport via sodium symport, encoded by WP_061557973.1.
- H+ [periplasm] + Shikimate [periplasm] => H+ [cytosol] + Shikimate [cytosol]. Shikimate transport in via proton symport (periplasm), encoded by WP_061558651.1 or WP_082811526.1.
- ATP [cytosol] + H2O [cytosol] + Sulfoacetate [periplasm] => ADP [cytosol] + H+ [cytosol] + Phosphate [cytosol] + Sulfoacetate [cytosol]. Sulfoacetate transport via ABC system (periplasm), encoded by (WP_061556401.1 and WP_061556402.1 and WP_061557768.1) or (WP_061556401.1 and WP_061557039.1 and WP_061559218.1) or (WP_061557039.1 and WP_061559218.1 and WP_061560215.1) or (WP_061559969.1 and WP_061559970.1 and WP_061559971.1).
- H+ [periplasm] + Arsenate [periplasm] <=> Arsenate [cytosol] + H+ [cytosol]. Arsenate reversible transport via symport (periplasm), no gene assigned.
- Arsenate [cytosol] + Sodium [periplasm] => Sodium [cytosol] + Arsenate [periplasm]. Arsenate transporter via sodium antiport (periplasm), encoded by WP_061559460.1.
- GTP [cytosol] + H2O [cytosol] + Fe2+ [periplasm] => Fe2+ [cytosol] + GDP [cytosol] + H+ [cytosol] + Phosphate [cytosol]. Iron (II) transport via ABC system (GTP) (periplasm), encoded by WP_061556276.1.
- Fe2+ [cytosol] + H+ [periplasm] + Potassium [periplasm] => H+ [cytosol] + Potassium [cytosol] + Fe2+ [periplasm]. Iron(II) transport out via antiport (periplasm), no gene assigned.
- Potassium [cytosol] + Ammonium [periplasm] => Ammonium [cytosol] + Potassium [periplasm]. Ammonium transport out via K+ antiport (periplasm), encoded by WP_061555481.1.

Subsystem: Transport, Inner Membrane